Putrescine degradation in Chloropsis hardwickii

Class: Amine and polyamine degradation. Proteins placed by automatic annotation (unreviewed entries).

Sub-pathway: N-acetylputrescine from putrescine
Step 1 of 1: diamine N-acetyltransferase (EC 2.3.1.57). Genes: Sat1 (CHLHAR_R04483, A0A850UF97)
  an alkane-alpha,omega-diamine + acetyl-CoA = an N-acetylalkane-alpha,omega-diamine + CoA + H(+) [RHEA:11116]
  spermidine + acetyl-CoA = N(1)-acetylspermidine + CoA + H(+) [RHEA:28150]
  spermine + acetyl-CoA = N(1)-acetylspermine + CoA + H(+) [RHEA:33099]
